Organism: Lutimaribacter saemankumensis. Proteins placed by automatic annotation (unreviewed entries).

Member: 4-hydroxybenzoate polyprenyltransferase (EC 2.5.1.39). Genes: ubiA (SAMN05421850_108124, A0A1G8QWD5)
  all-trans-octaprenyl diphosphate + 4-hydroxybenzoate = 4-hydroxy-3-(all-trans-octaprenyl)benzoate + diphosphate [RHEA:27782]
Member: 2-methoxy-6-polyprenyl-1,4-benzoquinol methylase (EC 2.1.1.201); demethylmenaquinone methyltransferase (EC 2.1.1.163). Genes: ubiE (SAMN05421850_105135, A0A1G8NAM2)
  a 2-methoxy-6-(all-trans-polyprenyl)benzene-1,4-diol + S-adenosyl-L-methionine = a 5-methoxy-2-methyl-3-(all-trans-polyprenyl)benzene-1,4-diol + S-adenosyl-L-homocysteine + H(+) [RHEA:28286]
  a 2-demethylmenaquinol + S-adenosyl-L-methionine = a menaquinol + S-adenosyl-L-homocysteine + H(+) [RHEA:42640]
Member: 3-demethylubiquinol 3-O-methyltransferase (EC 2.1.1.64); 2-polyprenyl-6-hydroxyphenol methylase (EC 2.1.1.222). Genes: ubiG (SAMN05421850_105160, A0A1G8NCT0)
  a 3-demethylubiquinol + S-adenosyl-L-methionine = a ubiquinol + S-adenosyl-L-homocysteine + H(+) [RHEA:44380]
  a 3-(all-trans-polyprenyl)benzene-1,2-diol + S-adenosyl-L-methionine = a 2-methoxy-6-(all-trans-polyprenyl)phenol + S-adenosyl-L-homocysteine + H(+) [RHEA:31411]
Other members. Genes: SAMN05421850_103364 (A0A1G8LLX7), SAMN05421850_105136 (A0A1G8NB55), SAMN05421850_107180 (A0A1G8Q9S5)

Pathway: ubiquinone biosynthesis (cofactor biosynthesis) in Lutimaribacter saemankumensis.
